Organism: Ceraceosorus bombacis. Proteins placed by automatic annotation (unreviewed entries).

Sub-pathway: 2-hydroxy-3-oxobutyl phosphate from D-ribulose 5-phosphate
Step 1 of 1: 3,4-dihydroxy-2-butanone-4-phosphate synthase (EC 4.1.99.12). Genes: A0A0P1BCA3
  D-ribulose 5-phosphate = (2S)-2-hydroxy-3-oxobutyl phosphate + formate + H(+) [RHEA:18457]

Sub-pathway: riboflavin from 2-hydroxy-3-oxobutyl phosphate and 5-amino-6-(D-ribitylamino)uracil
Step 1 of 2: 6,7-dimethyl-8-ribityllumazine synthase (EC 2.5.1.78). Genes: A0A0P1BPN6
  (2S)-2-hydroxy-3-oxobutyl phosphate + 5-amino-6-(D-ribitylamino)uracil = 6,7-dimethyl-8-(1-D-ribityl)lumazine + phosphate + 2 H2O + H(+) [RHEA:26152]

Pathway: riboflavin biosynthesis (cofactor biosynthesis) in Ceraceosorus bombacis.
